Organism: Saccharomonospora amisosensis. Proteins placed by automatic annotation (unreviewed entries).

Other members. Genes: FHU38_000467 (A0A7X5UM22)

Pathway: alginate biosynthesis (glycan biosynthesis) in Saccharomonospora amisosensis.
